Lipoate biosynthesis in Saliniradius amylolyticus HMF8227

Genome GCF_003143555.1 (Gammaproteobacteria); 2 of 3 orthologous groups present.

- LipA, Lipoate synthase (COG0320; EC 2.8.1.8): HMF8227_RS05175 (WP_109339163.1, 320 aa)
- LipB, Lipoate-protein ligase B (COG0321; EC 2.3.1.181): HMF8227_RS05180 (WP_109339164.1, 215 aa)
Not found in this genome: LplA (COG0095)
